# AA93G00119 targets

Organism: Aethionema arabicum
Source: PlantRegMap
Method: promoter scan with the factor's binding motif, no further support

Genes with the motif in their promoter (434):
AA100G00007, AA101G00002, AA102G00027, AA102G00161, AA102G00171, AA102G00187, AA102G00205, AA102G00206, AA102G00214, AA102G00259, AA102G00329, AA104G00016, AA108G00010, AA109G00012, AA109G00018, AA10G00027, AA10G00031, AA10G00037, AA10G00045, AA10G00111, AA10G00214, AA10G00215, AA10G00288, AA10G00299, AA10G00300,
AA10G00304, AA10G00407, AA10G00473, AA111G00011, AA1139G00001, AA1147G00002, AA116G00005, AA118G00004, AA118G00068, AA11G00026, AA11G00049, AA1225G00001, AA123G00054, AA123G00156, AA124G00021, AA127G00020, AA12G00064, AA12G00111, AA12G00138, AA131G00005, AA134G00002, AA134G00043, AA135G00001, AA13G00001, AA13G00029,
AA13G00125, AA13G00128, AA13G00129, AA14G00023, AA14G00024, AA15G00003, AA15G00115, AA15G00134, AA15G00292, AA15G00309, AA1614G00001, AA166G00004, AA169G00003, AA16G00011, AA16G00075, AA17G00102, AA18G00073, AA18G00122, AA18G00137, AA18G00144, AA18G00199, AA18G00226, AA190G00003, AA193G00007, AA19G00022,
AA19G00032, AA19G00055, AA19G00115, AA19G00302, AA19G00412, AA19G00459, AA19G00486, AA1G00056, AA1G00174, AA204G00001, AA2093G00001, AA20G00019, AA20G00038, AA215G00007, AA21G00017, AA21G00085, AA21G00089, AA21G00144, AA21G00221, AA21G00466, AA21G00561, AA224G00011, AA228G00003, AA22G00010, AA22G00036,
AA22G00052, AA231G00013, AA245G00002, AA24G00019, AA24G00054, AA251G00007, AA25G00050, AA260G00004, AA260G00008, AA264G00003, AA26G00007, AA26G00045, AA26G00054, AA26G00121, AA26G00149, AA26G00200, AA26G00331, AA26G00410, AA26G00511, AA26G00551, AA26G00608, AA26G00643, AA27G00005, AA27G00006, AA27G00057,
AA29G00189, AA29G00211, AA29G00216, AA29G00229, AA29G00234, AA29G00237, AA29G00285, AA2G00114, AA2G00197, AA30G00064, AA30G00070, AA30G00124, AA30G00230, AA30G00236, AA30G00245, AA30G00263, AA30G00268, AA30G00284, AA30G00339, AA31G00160, AA31G00184, AA31G00258, AA31G00285, AA31G00306, AA31G00336,
AA31G00477, AA31G00575, AA31G00592, AA31G00604, AA31G00616, AA31G00676, AA31G00795, AA31G00861, AA31G00886, AA32G00102, AA32G00314, AA32G00432, AA32G00543, AA32G00544, AA32G00558, AA32G00582, AA32G00831, AA32G00854, AA32G00991, AA32G01026, AA32G01235, AA33G00033, AA33G00036, AA33G00046, AA33G00062,
AA33G00117, AA33G00141, AA33G00274, AA33G00285, AA33G00297, AA33G00309, AA347G00002, AA347G00004, AA34G00017, AA35G00031, AA368G00001, AA36G00018, AA36G00030, AA37G00015, AA37G00043, AA386G00001, AA386G00002, AA38G00023, AA38G00091, AA399G00003, AA39G00017, AA39G00110, AA39G00169, AA39G00193, AA39G00389,
AA39G00403, AA39G00415, AA39G00442, AA39G00474, AA39G00535, AA39G00536, AA39G00559, AA39G00709, AA39G00749, AA39G00751, AA39G00759, AA39G00772, AA3G00044, AA3G00081, AA3G00113, AA3G00148, AA3G00200, AA3G00264, AA40G00136, AA40G00137, AA40G00181, AA40G00201, AA40G00237, AA40G00256, AA40G00267,
AA40G00288, AA40G00357, AA40G00358, AA40G00395, AA40G00576, AA40G00634, AA40G00656, AA41G00015, AA420G00002, AA425G00004, AA42G00019, AA43G00003, AA43G00083, AA43G00123, AA44G00005, AA44G00008, AA44G00196, AA44G00234, AA44G00235, AA44G00252, AA44G00301, AA44G00348, AA44G00359, AA44G00394, AA44G00409,
AA44G00670, AA44G00710, AA44G00712, AA459G00002, AA459G00007, AA45G00019, AA45G00025, AA46G00109, AA46G00119, AA46G00151, AA48G00036, AA499G00001, AA49G00027, AA4G00051, AA4G00113, AA4G00115, AA4G00132, AA4G00219, AA4G00220, AA50G00033, AA52G00056, AA53G00041, AA53G00053, AA53G00056, AA53G00262,
AA53G00288, AA53G00354, AA53G00362, AA53G00364, AA53G00546, AA53G00659, AA53G00724, AA53G00727, AA53G00857, AA53G00862, AA53G00863, AA53G00920, AA53G01047, AA53G01111, AA53G01138, AA53G01154, AA53G01218, AA53G01263, AA53G01288, AA53G01335, AA53G01336, AA53G01405, AA54G00076, AA54G00089, AA54G00134,
AA54G00145, AA54G00172, AA54G00288, AA54G00289, AA54G00290, AA54G00291, AA55G00017, AA55G00020, AA55G00050, AA55G00066, AA55G00071, AA56G00014, AA56G00075, AA56G00076, AA56G00091, AA57G00019, AA57G00027, AA57G00028, AA57G00075, AA57G00122, AA57G00178, AA57G00203, AA57G00207, AA57G00243, AA57G00244,
AA57G00289, AA57G00321, AA57G00357, AA57G00363, AA59G00026, AA5G00015, AA5G00019, AA5G00092, AA5G00220, AA60G00011, AA60G00058, AA60G00287, AA60G00290, AA61G00069, AA61G00262, AA61G00343, AA61G00356, AA61G00387, AA61G00442, AA61G00553, AA61G00566, AA61G00592, AA63G00047, AA64G00018, AA65G00048,
AA65G00056, AA65G00060, AA65G00104, AA65G00118, AA65G00153, AA65G00197, AA65G00217, AA65G00288, AA65G00306, AA68G00020, AA69G00027, AA6G00072, AA6G00159, AA6G00233, AA6G00263, AA6G00273, AA6G00281, AA6G00347, AA70G00012, AA70G00018, AA70G00031, AA71G00022, AA73G00007, AA77G00005, AA78G00002,
AA78G00005, AA79G00010, AA79G00040, AA7G00039, AA7G00040, AA7G00050, AA7G00072, AA800G00001, AA81G00047, AA81G00062, AA82G00014, AA843G00002, AA85G00014, AA87G00026, AA87G00101, AA87G00114, AA87G00136, AA87G00255, AA87G00283, AA87G00299, AA87G00300, AA87G00345, AA87G00348, AA87G00400, AA883G00001,
AA8G00036, AA8G00073, AA8G00110, AA8G00159, AA8G00179, AA8G00200, AA8G00214, AA8G00283, AA8G00296, AA8G00304, AA8G00318, AA8G00332, AA90G00064, AA91G00013, AA93G00049, AA93G00083, AA93G00148, AA93G00258, AA93G00284, AA95G00005, AA96G00020, AA96G00100, AA96G00108, AA96G00111, AA96G00160,
AA97G00004, AA97G00012, AA98G00021, AA99G00017, AA9G00062, AA9G00064, AA9G00145, AA9G00162, AA9G00176
